Biotin biosynthesis in Paraglaciecola psychrophila 170

Class: Cofactor biosynthesis. Proteins placed by automatic annotation (unreviewed entries).

Sub-pathway: 7,8-diaminononanoate from 8-amino-7-oxononanoate (SAM route)
Step 1 of 1: adenosylmethionine--8-amino-7-oxononanoate transaminase (EC 2.6.1.62). Genes: bioA (C427_3239, K6YZ42)
  (8S)-8-amino-7-oxononanoate + S-adenosyl-L-methionine = S-adenosyl-4-methylsulfanyl-2-oxobutanoate + (7R,8S)-7,8-diammoniononanoate [RHEA:16861]

Sub-pathway: biotin from 7,8-diaminononanoate
Step 1 of 2: dethiobiotin synthase (EC 6.3.3.3). Genes: bioD (C427_3236, M4RNW1)
  (7R,8S)-7,8-diammoniononanoate + CO2 + ATP = (4R,5S)-dethiobiotin + ADP + phosphate + 3 H(+) [RHEA:15805]
Step 2 of 2: biotin synthase (EC 2.8.1.6). Genes: bioB (C427_3238, K7ABE5)
  (4R,5S)-dethiobiotin + (sulfur carrier)-SH + 2 reduced [2Fe-2S]-[ferredoxin] + 2 S-adenosyl-L-methionine = (sulfur carrier)-H + biotin + 2 5'-deoxyadenosine + 2 L-methionine + 2 oxidized [2Fe-2S]-[ferredoxin] [RHEA:22060]
